Pyrimidine metabolism in Verrucomicrobium spinosum DSM 4136 JCM 18804
Subsystem of EMBL GEMs Verrucomicrobium spinosum DSM 4136 JCM 18804, a genome-scale metabolic model of Verrucomicrobium spinosum DSM 4136 JCM 18804. It holds 4 reactions and 3 genes.
The model file names no subsystems; reactions are grouped by the subsystem or pathway that their identifiers have in BiGG, VMH, KEGG or MetaCyc, so a group may be only a fragment of its pathway.

1. DCMP deaminase (DCMPDA), EC 3.5.4.12
   DCMP + H+ + H2O ⇌ DUMP + Ammonium  (cytosol)
   Genes: WP_009963883.1

2. Nucleoside-triphosphatase (UTP) (NTP7), EC 3.6.1.5
   H2O + UTP → H+ + Phosphate + UDP  (cytosol)
   Genes: WP_081452464.1

3. Pyruvate kinase(5) (PYK5), EC 2.7.1.40
   H+ + IDP + Phosphoenolpyruvate → ITP + Pyruvate  (cytosol)
   Genes: WP_009965043.1

4. Uridine kinase (ITP:Uridine) (URIK3), EC 2.7.1.48
   ITP + Uridine → H+ + IDP + UMP  (cytosol)

Genes: WP_009963883.1, WP_081452464.1, WP_009965043.1